EMBL GEMs Actinoplanes globisporus DSM 43857: Lysine metabolism
Organism: Actinoplanes globisporus DSM 43857
6 reactions and 5 genes.
The model file names no subsystems; reactions are grouped by the subsystem or pathway that their identifiers have in BiGG, VMH, KEGG or MetaCyc, so a group may be only a fragment of its pathway.

1. Lysine oxygenase (LYSMO), EC 1.13.12.2
   L-Lysine + O2 → CO2 + H+ + H2O + 5-Aminopentanamide  (cytosol)

2. APENTAMAH, EC 3.5.1.30
   H2O + 5-Aminopentanamide → 5-Aminopentanoate + Ammonia  (cytosol)
   Genes: WP_026205331.1

3. 5-aminopentanoate:2-oxoglutarate aminotransferase (APTNAT), EC 2.6.1.48
   2-Oxoglutarate + 5-Aminopentanoate ⇌ L-Glutamate + 5-Oxopentanoate  (cytosol)
   Genes: WP_020516202.1

4. Glutarate-semialdehyde:NAD+ oxidoreductase (OXPTNDH), EC 1.2.1.20
   H2O + NAD+ + 5-Oxopentanoate → 2 H+ + NADH + Glutarate  (cytosol)
   Genes: WP_020513806.1 or WP_020517255.1

5. Glutaryl-CoA synthetase (GLCOAS), EC 6.2.1.6
   ATP + CoA + Glutarate → ADP + Phosphate + Glutaryl-CoA  (cytosol)

6. Glutaryl-CoA dehydrogenase (citosol) (GLUTCOADHc), EC 1.3.99.7
   FAD + H+ + Glutaryl-CoA → Crotonoyl-CoA + CO2 + FADH2  (cytosol)
   Genes: WP_020510989.1